MapMan bin: Protein modification > phosphorylation > TKL protein kinase superfamily > G-Lectin protein kinase families > protein kinase (SD-2)
Species: Vaccinium macrocarpon
Database: MapMan bin assignment (PLAZA 5.0)
Identifier: 18.4.1.24.2
Parent bin: Protein modification > phosphorylation > TKL protein kinase superfamily > G-Lectin protein kinase families

Genes assigned to this bin (15):
vmacro09301, vmacro09303, vmacro09304, vmacro11949, vmacro12315, vmacro12415, vmacro12424, vmacro12425, vmacro12426, vmacro12427, vmacro20653, vmacro21478, vmacro21481, vmacro22368, vmacro23168
